Protoporphyrin-IX biosynthesis in Polaromonas naphthalenivorans CJ2

Class: Porphyrin-containing compound metabolism. Proteins placed by automatic annotation (unreviewed entries).

Sub-pathway: coproporphyrinogen-III from 5-aminolevulinate
Step 1 of 4: porphobilinogen synthase (EC 4.2.1.24). Genes: Pnap_0192 (A1VIN9)
  2 5-aminolevulinate = porphobilinogen + 2 H2O + H(+) [RHEA:24064]
Step 2 of 4: hydroxymethylbilane synthase (EC 2.5.1.61). Genes: hemC (Pnap_3090, A1VRW1)
  4 porphobilinogen + H2O = hydroxymethylbilane + 4 NH4(+) [RHEA:13185]

Sub-pathway: protoporphyrinogen-IX from coproporphyrinogen-III (AdoMet route)
Step 1 of 1: coproporphyrinogen dehydrogenase (EC 1.3.98.3). Genes: Pnap_1269 (A1VLQ6), Pnap_3774 (A1VTU2)
  coproporphyrinogen III + 2 S-adenosyl-L-methionine = protoporphyrinogen IX + 2 5'-deoxyadenosine + 2 L-methionine + 2 CO2 [RHEA:15425]

Sub-pathway: protoporphyrin-IX from protoporphyrinogen-IX
Step 1 of 1. Genes: Pnap_0193 (A1VIP0)
  protoporphyrinogen IX + 3 A = protoporphyrin IX + 3 AH2 [RHEA:62000]
